MapMan bin: Photosynthesis > photophosphorylation > photosystem II > PS-II complex > component PsbL
Species: Aegilops tauschii
Database: MapMan bin assignment (PLAZA 5.0)
Identifier: 1.1.1.2.6
Parent bin: Photosynthesis > photophosphorylation > photosystem II > PS-II complex

Genes assigned to this bin (1):
- AET1Gv20469700
